Organism: Caldicellulosiruptor obsidiansis OB47. Proteins placed by automatic annotation (unreviewed entries).

Sub-pathway: D-xylulose 5-phosphate from L-arabinose (bacterial route)
Step 2 of 3: ribulokinase (EC 2.7.1.16). Genes: araB (COB47_2004, D9TGE7)
  D-ribulose + ATP = D-ribulose 5-phosphate + ADP + H(+) [RHEA:17601]
  L-ribulose + ATP = L-ribulose 5-phosphate + ADP + H(+) [RHEA:22072]

Pathway: L-arabinose degradation via L-ribulose (carbohydrate degradation) in Caldicellulosiruptor obsidiansis OB47.
